Organism: Cephalopterus ornatus. Proteins placed by automatic annotation (unreviewed entries).

Sub-pathway: (R)-mevalonate from acetyl-CoA
Step 2 of 3: hydroxymethylglutaryl-CoA synthase (EC 2.3.3.10). Genes: Hmgcs2 (CEPORN_R06005, A0A7K5TP72), Hmgcs1 (CEPORN_R14546, A0A7K5TST3)
  acetoacetyl-CoA + acetyl-CoA + H2O = (3S)-3-hydroxy-3-methylglutaryl-CoA + CoA + H(+) [RHEA:10188]

Pathway: (R)-mevalonate biosynthesis (metabolic intermediate biosynthesis) in Cephalopterus ornatus.
